MPZ: predicted functional interactions
Reactome functional interaction network. Organism: Homo sapiens.

MPZ has a predicted functional interaction (classifier score) with PMP22 (0.92).